Pathway: Protein export - Haliaeetus albicilla (white-tailed eagle)
KEGG pathway hald03060
Organism: Haliaeetus albicilla (white-tailed eagle) (Eukaryotes > Animals > Birds > Accipitriformes)
Derived from the reference map by orthology, which does not show that the pathway is active here.
Class: Genetic Information Processing > Folding, sorting and degradation

Genes
* SRP54 (104317943): signal recognition particle 54 kDa protein [K03106; EC 3.6.5.4]
* SEC61A1 (104311328): protein transport protein Sec61 subunit alpha isoform 1 [K10956]
* SEC61A2 (104316746): LOW QUALITY PROTEIN: protein transport protein Sec61 subunit alpha isoform 2 [K10956]
* SEC61B (104324658): protein transport protein Sec61 subunit beta [K09481]
* SEC61G (104313193): protein transport protein Sec61 subunit gamma [K07342]
* SEC62 (104313724): translocation protein SEC62 [K12275]
* SEC63 (104320759): translocation protein SEC63 homolog [K09540]
* HSPA5 (104310748): 78 kDa glucose-regulated protein [K09490; EC 5.6.1.10]
* SRP9 (104312818): signal recognition particle 9 kDa protein [K03109]
* SRP14 (104313151): signal recognition particle 14 kDa protein [K03104]
* SRP72 (104310775): signal recognition particle subunit SRP72 [K03108]
* SRP68 (104324270): signal recognition particle subunit SRP68 [K03107]
* SRP19 (104325569): signal recognition particle 19 kDa protein [K03105]
* SRPRA (104311125): signal recognition particle receptor subunit alpha [K13431]
* SRPRB (104314629): signal recognition particle receptor subunit beta [K12272]
* GET4 (104318825): Golgi to ER traffic protein 4 homolog isoform X1 [K23387]
* SGTA (104311861): small glutamine-rich tetratricopeptide repeat-containing protein alpha [K16365]
* GET1 (104313034): tail-anchored protein insertion receptor WRB [K22384]
* TMEM208 (104324587): transmembrane protein 208 [K27164]
* SPCS1 (104312467): signal peptidase complex subunit 1 [K12946; EC 3.4.-.-]
* SPCS2 (104311673): signal peptidase complex subunit 2 [K12947; EC 3.4.-.-]
* SPCS3 (104325879): signal peptidase complex subunit 3 [K12948; EC 3.4.-.-]
* SEC11A (104319214): signal peptidase complex catalytic subunit SEC11A isoform X1 [K13280; EC 3.4.21.89]
* SEC11C (104320985): signal peptidase complex catalytic subunit SEC11C isoform X1 [K13280; EC 3.4.21.89]
* IMMP1L (104317824): mitochondrial inner membrane protease subunit 1 [K09647; EC 3.4.21.-]
* IMMP2L (104313596): mitochondrial inner membrane protease subunit 2 [K09648; EC 3.4.21.-]
